One subsystem of EMBL GEMs Petrimonas mucosa, a genome-scale metabolic model of Petrimonas mucosa: 19 reactions and 15 genes.
The model file names no subsystems; reactions are grouped by the subsystem or pathway that their identifiers have in BiGG, VMH, KEGG or MetaCyc, so a group may be only a fragment of its pathway.

1. Acetylornithine deacetylase, EC 3.5.1.16
   N2-Acetyl-L-ornithine + H2O => Acetate + Ornithine  (cytosol)
   Genes: WP_071136210.1

2. Ornithine carbamoyltransferase, EC 2.1.3.3
   Carbamoyl phosphate + Ornithine <=> L-Citrulline + H+ + Phosphate  (cytosol)
   Genes: WP_071136212.1

3. Argininosuccinate synthase, EC 6.3.4.5
   L-Aspartate + ATP + L-Citrulline => AMP + N(omega)-(L-Arginino)succinate + H+ + Diphosphate  (cytosol)
   Genes: WP_071136209.1 or WP_071136215.1

4. Argininosuccinate lyase, EC 4.3.2.1
   N(omega)-(L-Arginino)succinate <=> L-Arginine + Fumarate  (cytosol)
   Genes: WP_071136209.1

5. Arginine decarboxylase, EC 4.1.1.19
   L-Arginine + H+ => Agmatine + CO2  (cytosol)
   Genes: WP_071137022.1

6. Ornithine transaminase, EC 2.6.1.13
   2-Oxoglutarate + Ornithine => L-Glutamate + L-Glutamate 5-semialdehyde  (cytosol)
   Genes: WP_071136213.1

7. L-glutamate 5-semialdehyde dehydratase (spontaneous)
   L-Glutamate 5-semialdehyde => 1-Pyrroline-5-carboxylate + H+ + H2O  (cytosol)
   Genes: none (spontaneous)

8. 1-pyrroline-5-carboxylate dehydrogenase, EC 1.5.1.12
   1-Pyrroline-5-carboxylate + 2 H2O + NAD+ => L-Glutamate + H+ + NADH  (cytosol)
   Genes: WP_071136458.1 or WP_071136460.1

9. N-acetylglutamate synthase, EC 2.3.1.1
   Acetyl-CoA + L-Glutamate => N-Acetyl-L-glutamate + CoA + H+  (cytosol)

10. Acetylglutamate kinase, EC 2.7.2.8
   N-Acetyl-L-glutamate + ATP => N-Acetyl-L-glutamyl 5-phosphate + ADP  (cytosol)
   Genes: WP_071136211.1

11. N-acetyl-g-glutamyl-phosphate reductase, EC 1.2.1.38
   N-Acetyl-L-glutamate 5-semialdehyde + NADP+ + Phosphate <=> N-Acetyl-L-glutamyl 5-phosphate + H+ + NADPH  (cytosol)
   Genes: WP_071136214.1

12. Acetylornithine transaminase, EC 2.6.1.11
   N2-Acetyl-L-ornithine + 2-Oxoglutarate <=> N-Acetyl-L-glutamate 5-semialdehyde + L-Glutamate  (cytosol)
   Genes: WP_071136213.1

13. N-acetylornithine deacetylase
   N-Acetyl-L-glutamate 5-semialdehyde + H2O => Acetate + L-Glutamate 5-semialdehyde  (cytosol)
   Genes: WP_071136210.1

14. Glutamate 5-kinase, EC 2.7.2.11
   ATP + L-Glutamate => ADP + L-Glutamate 5-phosphate  (cytosol)
   Genes: WP_071136505.1

15. Glutamate-5-semialdehyde dehydrogenase, EC 1.2.1.41
   L-Glutamate 5-phosphate + H+ + NADPH => L-Glutamate 5-semialdehyde + NADP+ + Phosphate  (cytosol)
   Genes: WP_071136506.1

16. Pyrroline-5-carboxylate reductase, EC 1.5.1.2
   1-Pyrroline-5-carboxylate + 2 H+ + NADPH => NADP+ + L-Proline  (cytosol)
   Genes: WP_071136504.1

17. Proline dehydrogenase, EC 1.5.99.8
   FAD + L-Proline => 1-Pyrroline-5-carboxylate + FADH2 + H+  (cytosol)
   Genes: WP_071136460.1

18. Aminopeptidase (pro-gly)
   H2O + L-Prolinylglycine => Glycine + L-Proline  (cytosol)
   Genes: WP_071135732.1

19. Carbamoyl-phosphate synthase (glutamine-hydrolysing), EC 6.3.5.5
   2 ATP + L-Glutamine + H2O + Bicarbonate => 2 ADP + Carbamoyl phosphate + L-Glutamate + 2 H+ + Phosphate  (cytosol)
   Genes: WP_083373432.1

Subsystem: Arginine and proline metabolism